Organism: Parastrongyloides trichosuri. Proteins placed by automatic annotation (unreviewed entries).

Other members. Genes: A0A0N4ZN67, A0A0N4ZXF7

Pathway: protein neddylation (protein modification) in Parastrongyloides trichosuri.
